Organism: Eucalyptus grandis
Source: MapMan bin assignment (MapMan 3, Phytozome 201)

Genes assigned to this bin (3):
- LOC104414383 (glutamyl-tRNA(Gln) amidotransferase subunit B, chloroplastic/mitochondrial)
- LOC104427312 (glutamyl-tRNA(Gln) amidotransferase subunit A, chloroplastic/mitochondrial)
- LOC104453048 (glutamyl-tRNA(Gln) amidotransferase subunit B, chloroplastic/mitochondrial)

MapMan bin: tetrapyrrole synthesis > glu-tRNA synthetase
Identifier: 19.1
Parent bin: tetrapyrrole synthesis
